Rsph6a
Organism: Mus musculus (translated from human by orthology)
Identifier: Q8CDR2
Protein name: Radial spoke head protein 6 homolog A

Regulation collected from pathway and interaction resources:
- Ar (Androgen receptor) regulates transcription of Rsph6a [HTRIdb; PMID 20610535]